Glycerolipid metabolism in Cryptotermes secundus

Class: Lipid metabolism. Proteins placed by automatic annotation (unreviewed entries).

Member: diacylglycerol kinase (ATP) (EC 2.7.1.107); ceramide kinase (EC 2.7.1.138); acylglycerol kinase (EC 2.7.1.94). Genes: agk_2 (B7P43_G07390, A0A2J7PMX4)
  a 1,2-diacyl-sn-glycerol + ATP = a 1,2-diacyl-sn-glycero-3-phosphate + ADP + H(+) [RHEA:10272]
  1,2-di-(9Z-octadecenoyl)-sn-glycerol + ATP = 1,2-di-(9Z-octadecenoyl)-sn-glycero-3-phosphate + ADP + H(+) [RHEA:40327]
  an N-acylsphing-4-enine + ATP = an N-acylsphing-4-enine 1-phosphate + ADP + H(+) [RHEA:17929]
  1-hexadecanoyl-sn-glycerol + ATP = 1-hexadecanoyl-sn-glycero-3-phosphate + ADP + H(+) [RHEA:43308]
  N-(hexanoyl)sphing-4-enine + ATP = N-hexanoylsphing-4-enine 1-phosphate + ADP + H(+) [RHEA:43312]
  2-(5Z,8Z,11Z,14Z-eicosatetraenoyl)-glycerol + ATP = 2-(5Z,8Z,11Z,14Z-eicosatetraenoyl)-sn-glycero-3-phosphate + ADP + H(+) [RHEA:43316]
  1-(9Z-octadecenoyl)-sn-glycerol + ATP = 1-(9Z-octadecenoyl)-sn-glycero-3-phosphate + ADP + H(+) [RHEA:41079]
  a 2-acylglycerol + ATP = a 2-acyl-sn-glycerol 3-phosphate + ADP + H(+) [RHEA:39847]
  a 1-acyl-sn-glycerol + ATP = a 1-acyl-sn-glycero-3-phosphate + ADP + H(+) [RHEA:33747]
  1-(5Z,8Z,11Z,14Z-eicosatetraenoyl)-sn-glycerol + ATP = 1-(5Z,8Z,11Z,14Z-eicosatetraenoyl)-sn-glycero-3-phosphate + ADP + H(+) [RHEA:43328]
  a monoacylglycerol + ATP = a monoacyl-sn-glycero-3-phosphate + ADP + H(+) [RHEA:19293]
Member: diacylglycerol kinase (ATP) (EC 2.7.1.107); ceramide kinase (EC 2.7.1.138); acylglycerol kinase (EC 2.7.1.94). Genes: agk_2 (B7P43_G07390, A0A2J7PMV4)
  a 1,2-diacyl-sn-glycerol + ATP = a 1,2-diacyl-sn-glycero-3-phosphate + ADP + H(+) [RHEA:10272]
  1,2-di-(9Z-octadecenoyl)-sn-glycerol + ATP = 1,2-di-(9Z-octadecenoyl)-sn-glycero-3-phosphate + ADP + H(+) [RHEA:40327]
  a 2-acylglycerol + ATP = a 2-acyl-sn-glycerol 3-phosphate + ADP + H(+) [RHEA:39847]
  1-hexadecanoyl-sn-glycerol + ATP = 1-hexadecanoyl-sn-glycero-3-phosphate + ADP + H(+) [RHEA:43308]
  N-(hexanoyl)sphing-4-enine + ATP = N-hexanoylsphing-4-enine 1-phosphate + ADP + H(+) [RHEA:43312]
  2-(5Z,8Z,11Z,14Z-eicosatetraenoyl)-glycerol + ATP = 2-(5Z,8Z,11Z,14Z-eicosatetraenoyl)-sn-glycero-3-phosphate + ADP + H(+) [RHEA:43316]
  a 1-acyl-sn-glycerol + ATP = a 1-acyl-sn-glycero-3-phosphate + ADP + H(+) [RHEA:33747]
  1-(5Z,8Z,11Z,14Z-eicosatetraenoyl)-sn-glycerol + ATP = 1-(5Z,8Z,11Z,14Z-eicosatetraenoyl)-sn-glycero-3-phosphate + ADP + H(+) [RHEA:43328]
  1-(9Z-octadecenoyl)-sn-glycerol + ATP = 1-(9Z-octadecenoyl)-sn-glycero-3-phosphate + ADP + H(+) [RHEA:41079]
  an N-acylsphing-4-enine + ATP = an N-acylsphing-4-enine 1-phosphate + ADP + H(+) [RHEA:17929]
  a monoacylglycerol + ATP = a monoacyl-sn-glycero-3-phosphate + ADP + H(+) [RHEA:19293]
Member: retinol O-fatty-acyltransferase (EC 2.3.1.76); diacylglycerol O-acyltransferase (EC 2.3.1.20). Genes: B7P43_G12104 (A0A2J7RL63)
  1-O-(9Z-octadecyl)-3-(9Z-octadecenoyl)-glycerol + (9Z)-octadecenoyl-CoA = 1-O-(9Z-octadecenyl)-2,3-di-(9Z-octadecenoyl)glycerol + CoA [RHEA:55344]
  hexadecane-1,2-diol + hexadecanoyl-CoA = 2-hydroxyhexadecyl hexadecanoate + CoA [RHEA:38171]
  1,3-di-(9Z-octadecenoyl)-glycerol + (9Z)-octadecenoyl-CoA = 1,2,3-tri-(9Z-octadecenoyl)-glycerol + CoA [RHEA:38435]
  2,3-di-(9Z)-octadecenoyl-sn-glycerol + (9Z)-octadecenoyl-CoA = 1,2,3-tri-(9Z-octadecenoyl)-glycerol + CoA [RHEA:38439]
  all-trans-retinol + hexadecanoyl-CoA = all-trans-retinyl hexadecanoate + CoA [RHEA:38175]
  1,2-di-(9Z-octadecenoyl)-sn-glycerol + hexadecanoyl-CoA = 1,2-di-(9Z)-octadecenoyl-3-hexadecanoyl-sn-glycerol + CoA [RHEA:38163]
  1-O-(9Z-octadecenyl)-glycerol + (9Z)-octadecenoyl-CoA = 1-O-(9Z-octadecyl)-3-(9Z-octadecenoyl)-glycerol + CoA [RHEA:55340]
  all-trans-retinol + an acyl-CoA = an all-trans-retinyl ester + CoA [RHEA:11488]
  1,2-di-(9Z-octadecenoyl)-glycerol + (9Z)-octadecenoate + H(+) = 1,2,3-tri-(9Z-octadecenoyl)-glycerol + H2O [RHEA:38379]
  hexadecane-1,2-diol + 2 hexadecanoyl-CoA = 1,2-O,O-dihexadecanoyl-1,2-hexadecanediol + 2 CoA [RHEA:38211]
  13-cis-retinol + hexadecanoyl-CoA = 13-cis-retinyl hexadecanoate + CoA [RHEA:55296]
  an acyl-CoA + a 1,2-diacyl-sn-glycerol = a triacyl-sn-glycerol + CoA [RHEA:10868]
  2-(9Z-octadecenoyl)-glycerol + (9Z)-octadecenoyl-CoA = 1,2-di-(9Z-octadecenoyl)-sn-glycerol + CoA [RHEA:37911]
  1-(9Z-octadecenoyl)-glycerol + (9Z)-octadecenoyl-CoA = 1,2-di-(9Z-octadecenoyl)-glycerol + CoA [RHEA:37915]
  hexadecan-1-ol + hexadecanoyl-CoA = hexadecyl hexadecanoate + CoA [RHEA:38167]
  2-(9Z-octadecenoyl)-glycerol + hexadecanoyl-CoA = 1-hexadecanoyl-2-(9Z-octadecenoyl)-sn-glycerol + CoA [RHEA:38071]
  1,2-di-(9Z-octadecenoyl)-sn-glycerol + (9Z)-octadecenoyl-CoA = 1,2,3-tri-(9Z-octadecenoyl)-glycerol + CoA [RHEA:38219]
  1-octadecanoyl-2-(5Z,8Z,11Z,14Z-eicosatetraenoyl)-sn-glycerol + (9Z)-octadecenoyl-CoA = 1-octadecanoyl-2-(5Z,8Z,11Z,14Z)-eicosatetraenoyl-3-(9Z)-octadecenoyl-sn-glycerol + CoA [RHEA:38307]
